Organism: Hordeum vulgare
Source: MapMan bin assignment (PLAZA 5.0)

Genes assigned to this bin (1):
- Horvu_MOREX_3H01G225800

MapMan bin: RNA processing > pre-mRNA splicing > U12-type-intron-specific minor spliceosome > U11/U12 small nuclear ribonucleoprotein particle (snRNP) > protein factor (U11/U12-20K)
Identifier: 16.2.4.2.1
Parent bin: RNA processing > pre-mRNA splicing > U12-type-intron-specific minor spliceosome > U11/U12 small nuclear ribonucleoprotein particle (snRNP)
